# One carbon pool by folate - Lottia gigantea (owl limpet)
KEGG pathway lgi00670
Organism: Lottia gigantea (owl limpet) (Eukaryotes > Animals > other Protostomes > Mollusks)
Derived from the reference map by orthology, which does not show that the pathway is active here.
Class: Metabolism > Metabolism of cofactors and vitamins

## C1-unit interconversion, eukaryotes (module M00141, complete in this genome)
Step 1: Tetrahydrofolate <=> 5,10-Methylenetetrahydrofolate. 5,10-Methylenetetrahydrofolate + Glycine + H2O <=> Tetrahydrofolate + L-Serine (R00945, EC 2.1.2.1). Catalysed by glycine hydroxymethyltransferase: LOTGIDRAFT_149590, LOTGIDRAFT_236570.
Step 2: 5,10-Methylenetetrahydrofolate <=> 5,10-Methenyltetrahydrofolate. 5,10-Methylenetetrahydrofolate + NADP+ <=> 5,10-Methenyltetrahydrofolate + NADPH (R01220, EC 1.5.1.5). Catalysed by methylenetetrahydrofolate dehydrogenase (NADP+) / methenyltetrahydrofolate cyclohydrolase / formyltetrahydrofolate synthetase: LOTGIDRAFT_201055. Alternatively: 5,10-Methylenetetrahydrofolate + NAD+ <=> 5,10-Methenyltetrahydrofolate + NADH (R01218, EC 1.5.1.15). Catalysed by methylenetetrahydrofolate dehydrogenase(NAD+) / 5,10-methenyltetrahydrofolate cyclohydrolase: LOTGIDRAFT_107221.
Step 3: 5,10-Methenyltetrahydrofolate <=> 10-Formyltetrahydrofolate. 5,10-Methenyltetrahydrofolate + H2O <=> 10-Formyltetrahydrofolate + H+ (R01655, EC 3.5.4.9). Catalysed by methylenetetrahydrofolate dehydrogenase (NADP+) / methenyltetrahydrofolate cyclohydrolase / formyltetrahydrofolate synthetase: LOTGIDRAFT_201055; methylenetetrahydrofolate dehydrogenase(NAD+) / 5,10-methenyltetrahydrofolate cyclohydrolase: LOTGIDRAFT_107221.
Step 4: 10-Formyltetrahydrofolate <=> Tetrahydrofolate. Tetrahydrofolate + Formate + ATP <=> ADP + Orthophosphate + 10-Formyltetrahydrofolate (R00943, EC 6.3.4.3). Catalysed by methylenetetrahydrofolate dehydrogenase (NADP+) / methenyltetrahydrofolate cyclohydrolase / formyltetrahydrofolate synthetase: LOTGIDRAFT_201055.

## Methionine degradation (module M00035, complete in this genome)
Step 1: L-Methionine => S-Adenosyl-L-methionine. Orthophosphate + Diphosphate + S-Adenosyl-L-methionine <=> ATP + L-Methionine + H2O (R00177, EC 2.5.1.6). Catalysed by S-adenosylmethionine synthetase: LOTGIDRAFT_141813, LOTGIDRAFT_171179, LOTGIDRAFT_226189.
Step 2: S-Adenosyl-L-methionine => S-Adenosyl-L-homocysteine. S-Adenosyl-L-methionine + DNA cytosine <=> S-Adenosyl-L-homocysteine + 5-Methylcytosine in DNA (R04858, EC 2.1.1.37). Catalysed by DNA (cytosine-5)-methyltransferase 1: LOTGIDRAFT_171288.
Step 3: S-Adenosyl-L-homocysteine => L-Homocysteine. S-Adenosyl-L-homocysteine + H2O <=> Adenosine + L-Homocysteine (R00192, EC 3.13.2.1). Catalysed by adenosylhomocysteinase: LOTGIDRAFT_105848, LOTGIDRAFT_184532.
Step 4: L-Serine + L-Homocysteine => L-Cystathionine. L-Serine + L-Homocysteine <=> L-Cystathionine + H2O (R01290, EC 4.2.1.22). Catalysed by cystathionine beta-synthase: LOTGIDRAFT_219173.

## Betaine biosynthesis, choline => betaine (module M00555, complete in this genome)
Step 1: Choline => Betaine aldehyde. Choline + Acceptor <=> Betaine aldehyde + Reduced acceptor (R01025, EC 1.1.99.1). Catalysed by choline dehydrogenase: LOTGIDRAFT_179199.
Step 2: Betaine aldehyde => Betaine. Betaine aldehyde + NAD+ + H2O <=> Betaine + NADH + 2 H+ (R02565, EC 1.2.1.8). Catalysed by aldehyde dehydrogenase family 7 member A1: LOTGIDRAFT_112613. Alternatively: Betaine aldehyde + NADP+ + H2O <=> Betaine + NADPH + 2 H+ (R02566, EC 1.2.1.8). Catalysed by aldehyde dehydrogenase family 7 member A1: LOTGIDRAFT_112613.

## Further reactions
Betaine => N,N-Dimethylglycine. Betaine + L-Homocysteine <=> N,N-Dimethylglycine + L-Methionine (R02821, EC 2.1.1.5). Catalysed by betaine-homocysteine S-methyltransferase: LOTGIDRAFT_183387, LOTGIDRAFT_217867, LOTGIDRAFT_230320, LOTGIDRAFT_233748.
L-Cystathionine => L-Cysteine. L-Cystathionine + H2O <=> L-Cysteine + Ammonia + 2-Oxobutanoate (R01001, EC 4.4.1.1). Catalysed by cystathionine gamma-lyase: LOTGIDRAFT_216813.
5-Methyltetrahydrofolate <=> Tetrahydrofolate. 5-Methyltetrahydrofolate + L-Homocysteine <=> Tetrahydrofolate + L-Methionine (R00946, EC 2.1.1.13). Catalysed by 5-methyltetrahydrofolate--homocysteine methyltransferase: LOTGIDRAFT_210794.
Tetrahydrofolate <=> 5,10-Methylenetetrahydrofolate. [Protein]-S8-aminomethyldihydrolipoyllysine + Tetrahydrofolate <=> Dihydrolipoylprotein + 5,10-Methylenetetrahydrofolate + Ammonia (R04125, EC 2.1.2.10). Catalysed by glycine cleavage system T protein (aminomethyltransferase): LOTGIDRAFT_134479.
5,10-Methylenetetrahydrofolate => 5-Methyltetrahydrofolate. 5-Methyltetrahydrofolate + NADP+ <=> 5,10-Methylenetetrahydrofolate + NADPH + H+ (R01224, EC 1.5.1.53). Catalysed by methylenetetrahydrofolate reductase (NADPH): LOTGIDRAFT_214878.
5,10-Methylenetetrahydrofolate <=> Dihydrofolate. dUMP + 5,10-Methylenetetrahydrofolate <=> Dihydrofolate + dTMP (R02101, EC 2.1.1.45). Catalysed by thymidylate synthase: LOTGIDRAFT_166678.
Dihydrofolate <=> Tetrahydrofolate. Tetrahydrofolate + NAD+ <=> Dihydrofolate + NADH + H+ (R00936, EC 1.5.1.3). Catalysed by dihydrofolate reductase: LOTGIDRAFT_155225, LOTGIDRAFT_162345.
Dihydrofolate <=> Tetrahydrofolate. Tetrahydrofolate + NADP+ <=> Dihydrofolate + NADPH + H+ (R00939, EC 1.5.1.3). Catalysed by dihydrofolate reductase: LOTGIDRAFT_155225, LOTGIDRAFT_162345.
5,10-Methenyltetrahydrofolate => Folinic acid. Folinic acid <=> 5,10-Methenyltetrahydrofolate + H2O (R02300, EC 2.1.2.10). Catalysed by glycine cleavage system T protein (aminomethyltransferase): LOTGIDRAFT_134479.
Folinic acid => 5,10-Methenyltetrahydrofolate. ATP + Folinic acid + H+ <=> ADP + Orthophosphate + 5,10-Methenyltetrahydrofolate (R02301, EC 6.3.3.2). Catalysed by 5-formyltetrahydrofolate cyclo-ligase: LOTGIDRAFT_194714.
5,10-Methenyltetrahydrofolate <=> 5-Formiminotetrahydrofolate. 5-Formiminotetrahydrofolate + H+ <=> 5,10-Methenyltetrahydrofolate + Ammonia (R02302, EC 4.3.1.4). Catalysed by glutamate formiminotransferase / formiminotetrahydrofolate cyclodeaminase: LOTGIDRAFT_139083.
5-Formiminotetrahydrofolate <=> Tetrahydrofolate. 5-Formiminotetrahydrofolate + L-Glutamate <=> Tetrahydrofolate + N-Formimino-L-glutamate (R02287, EC 2.1.2.5). Catalysed by glutamate formiminotransferase / formiminotetrahydrofolate cyclodeaminase: LOTGIDRAFT_139083.
5,10-Methenyltetrahydrofolate => Tetrahydrofolate. 5'-Phosphoribosylglycinamide + 5,10-Methenyltetrahydrofolate + H2O <=> 5'-Phosphoribosyl-N-formylglycinamide + Tetrahydrofolate (R04326, EC 2.1.2.2). Catalysed by phosphoribosylamine--glycine ligase / phosphoribosylglycinamide formyltransferase / phosphoribosylformylglycinamidine cyclo-ligase: LOTGIDRAFT_207583.
Folinic acid => Tetrahydrofolate. Folinic acid + L-Glutamate <=> Tetrahydrofolate + N-Formyl-L-glutamate (R03189, EC 2.1.2.5). Catalysed by glutamate formiminotransferase / formiminotetrahydrofolate cyclodeaminase: LOTGIDRAFT_139083.
10-Formyltetrahydrofolate => Tetrahydrofolate. 10-Formyltetrahydrofolate + NADP+ + H2O <=> Tetrahydrofolate + CO2 + NADPH + H+ (R00941, EC 1.5.1.6). Catalysed by formyltetrahydrofolate dehydrogenase: LOTGIDRAFT_237306.
10-Formyltetrahydrofolate <=> Tetrahydrofolate. 10-Formyltetrahydrofolate + 5'-Phosphoribosylglycinamide <=> Tetrahydrofolate + 5'-Phosphoribosyl-N-formylglycinamide (R04325, EC 2.1.2.2). Catalysed by phosphoribosylamine--glycine ligase / phosphoribosylglycinamide formyltransferase / phosphoribosylformylglycinamidine cyclo-ligase: LOTGIDRAFT_207583.
10-Formyltetrahydrofolate <=> Tetrahydrofolate. 10-Formyltetrahydrofolate + 1-(5'-Phosphoribosyl)-5-amino-4-imidazolecarboxamide <=> Tetrahydrofolate + 1-(5'-Phosphoribosyl)-5-formamido-4-imidazolecarboxamide (R04560, EC 2.1.2.3). Catalysed by phosphoribosylaminoimidazolecarboxamide formyltransferase / IMP cyclohydrolase: LOTGIDRAFT_217098.
L-Homocysteine => L-Methionine. S-Methyl-L-methionine + L-Homocysteine <=> 2 L-Methionine (R11063, EC 2.1.1.10). Catalysed by homocysteine S-methyltransferase: LOTGIDRAFT_170870.
Folate => Tetrahydrofolate. Tetrahydrofolate + 2 NAD+ <=> Folate + 2 NADH + 2 H+ (R00937, EC 1.5.1.3). Catalysed by dihydrofolate reductase: LOTGIDRAFT_155225, LOTGIDRAFT_162345.
Folate => Tetrahydrofolate. Tetrahydrofolate + 2 NADP+ <=> Folate + 2 NADPH + 2 H+ (R00940, EC 1.5.1.3). Catalysed by dihydrofolate reductase: LOTGIDRAFT_155225, LOTGIDRAFT_162345.
Folate <=> Dihydrofolate. Dihydrofolate + NAD+ <=> Folate + NADH + H+ (R02235, EC 1.5.1.3). Catalysed by dihydrofolate reductase: LOTGIDRAFT_155225, LOTGIDRAFT_162345.
Folate <=> Dihydrofolate. Dihydrofolate + NADP+ <=> Folate + NADPH + H+ (R02236, EC 1.5.1.3). Catalysed by dihydrofolate reductase: LOTGIDRAFT_155225, LOTGIDRAFT_162345.

## Other genes on the map
LOTGIDRAFT_216694: hypothetical protein [K00281; EC 1.4.4.2]
LOTGIDRAFT_219043: hypothetical protein [K00382; EC 1.8.1.4]
LOTGIDRAFT_114684: hypothetical protein [K02437]

## Modules complete in this genome
Methionine degradation (M00035)
C1-unit interconversion, eukaryotes (M00141)
Cysteine biosynthesis, homocysteine + serine => cysteine (M00338)
Betaine biosynthesis, choline => betaine (M00555)
Glycine cleavage system (M00621)
